Glutathione biosynthesis in Ursus maritimus

Class: Sulfur metabolism. Proteins placed by automatic annotation (unreviewed entries).

Sub-pathway: glutathione from L-cysteine and L-glutamate
Step 1 of 2: glutamate--cysteine ligase (EC 6.3.2.2). Genes: GCLC (A0A8M1GUW5)
  L-cysteine + L-glutamate + ATP = gamma-L-glutamyl-L-cysteine + ADP + phosphate + H(+) [RHEA:13285]
Step 2 of 2: glutathione synthase (EC 6.3.2.3). Genes: GSS (A0A384CNK5)
  gamma-L-glutamyl-L-cysteine + glycine + ATP = glutathione + ADP + phosphate + H(+) [RHEA:13557]

Not placed at a step:
Other members. Genes: GCLM (A0A8M1FRC5)
